# LOC106293491 targets

Organism: Brassica oleracea
Source: PlantRegMap
Method: promoter motif matches that lie in conserved elements or pass the FunTFBS conservation filter

Targets with a functional binding site (FunTFBS) (61):
LOC106293105, LOC106294764, LOC106296086, LOC106298758, LOC106300172, LOC106300285, LOC106300349, LOC106300990, LOC106301548, LOC106301670, LOC106303191, LOC106303192, LOC106304295, LOC106306779, LOC106307128, LOC106307377, LOC106309790, LOC106310817, LOC106311607, LOC106312436, LOC106312437, LOC106312537, LOC106314356, LOC106314369, LOC106315718,
LOC106316022, LOC106316310, LOC106317440, LOC106317982, LOC106318090, LOC106318369, LOC106319247, LOC106319351, LOC106319618, LOC106320401, LOC106321563, LOC106322574, LOC106322968, LOC106325970, LOC106326562, LOC106326731, LOC106328531, LOC106328697, LOC106329395, LOC106329936, LOC106334820, LOC106334860, LOC106334861, LOC106335059, LOC106335088,
LOC106335734, LOC106336013, LOC106337167, LOC106341926, LOC106341927, LOC106342847, LOC106343774, LOC106344571, LOC106344734, LOC106344916, TRNAL-CAG

Targets with a motif in a conserved element (256):
LOC106342047, LOC106335351, LOC106344393, LOC106308083, LOC106306380, LOC106310217, LOC106298469, LOC106332069, LOC106318604, LOC106333838, LOC106342041, LOC106334270, LOC106333339, LOC106330209, LOC106294154, LOC106308200, LOC106324808, LOC106313368, TRNAA-CGC, LOC106295215, LOC106312092, LOC106307860, LOC106312451, LOC106302182, LOC106303763,
LOC106327313, LOC106294358, LOC106327410, LOC106301118, LOC106305574, LOC106305768, LOC106343965, LOC106332224, LOC106305725, LOC106305794, nad1, LOC106295671, LOC106302026, LOC106326695, LOC106344023, LOC106322612, LOC106328076, LOC106332304, LOC106310885, LOC106315818, LOC106320795, LOC106320481, LOC106311731, LOC106327650, LOC106336850,
LOC106320430, LOC106300633, LOC106312581, LOC106337145, LOC106299931, LOC106318606, LOC106324970, LOC106317620, LOC106298869, LOC106305670, LOC106314937, LOC106293730, LOC106327324, LOC106329160, LOC106331953, LOC106339523, LOC106295490, LOC106331530, LOC106309545, LOC106301314, LOC106334100, LOC106329272, LOC106340826, LOC106305867, LOC106296420,
LOC106295269, LOC106341975, LOC106315886, LOC106317554, LOC106305831, LOC106329821, LOC106303181, LOC106339958, LOC106335219, LOC106344832, LOC106343922, LOC106297199, LOC106342020, LOC106341662, LOC106328997, LOC106326389, LOC106344100, LOC106303510, LOC106320078, LOC106311640, LOC106316325, LOC106305957, LOC106326312, LOC106306026, LOC106297783,
LOC106327772, rps7, LOC106296993, LOC106328419, LOC106318825, LOC106339863, LOC106292883, LOC106294125, LOC106292258, LOC106326280, LOC106326787, LOC106332058, LOC106342730, LOC106334514, LOC106325002, LOC106327595, LOC106299279, LOC106318965, LOC106300108, LOC106311047, LOC106292975, LOC106343213, LOC106334494, LOC106343122, LOC106314490,
LOC106320483, LOC106325236, LOC106317538, LOC106303461, LOC106302000, LOC106292528, LOC106310036, LOC106342855, LOC106306842, LOC106336098, LOC106335232, LOC106296392, LOC106331757, LOC106294178, LOC106343810, LOC106329620, LOC106308936, LOC106303685, LOC106335173, LOC106344282, LOC106331387, LOC106296302, LOC106343256, LOC106307762, LOC106308348,
LOC106312263, LOC106298546, TRNAG-GCC, LOC106317619, LOC106312578, LOC106292566, LOC106328724, LOC106331758, LOC106294578, LOC106294957, LOC106319151, LOC106324674, LOC106314538, LOC106293688, LOC106337541, LOC106344935, LOC106329491, LOC106312300, LOC106338553, LOC106330789, LOC106338293, LOC106344168, LOC106335875, LOC106336733, LOC106307865,
LOC106333879, LOC106313693, LOC106295668, TRNAE-UUC, LOC106317297, LOC106315002, LOC106342030, LOC106319105, LOC106300420, LOC106318598, LOC106331690, LOC106336778, LOC106307696, LOC106323828, LOC106328401, LOC106313788, LOC106339896, LOC106296541, LOC106300888, LOC106335973, LOC106294221, LOC106318166, LOC106328934, LOC106311967, LOC106311748,
LOC106342888, LOC106293567, LOC106295984, TRNAL-CAA, LOC106313960, LOC106318729, LOC106326719, LOC106303615, LOC106298670, LOC106320539, LOC106317809, LOC106293053, LOC106322696, LOC106327201, LOC106344611, LOC106342557, LOC106300276, LOC106300705, LOC106299896, TRNAG-UCC, LOC106310816, LOC106337787, LOC106313564, LOC106299506, LOC106334014,
LOC106318574, LOC106299459, LOC106305702, LOC106319101, LOC106294141, LOC106327047, ccmB, LOC106324492, LOC106319576, LOC106294657, LOC106317420, LOC106298579, LOC106325240, LOC106329803, LOC106306218, LOC106317789, LOC106315938, LOC106306612, LOC106342054, LOC106336792, LOC106331485, LOC106295195, LOC106310495, LOC106292675, LOC106331287,
LOC106329288, LOC106342293, LOC106318628, LOC106292980, LOC106301999, LOC106304915

Product: heat stress transcription factor A-6b-like
